# Chlorocyclohexane and chlorobenzene degradation - Flavobacterium indicum
KEGG pathway fin00361
Organism: Flavobacterium indicum (Prokaryotes > Bacteria > Bacteroidota > Flavobacterium)
The steps and any description are KEGG's general ones. This genome's genes are matched to them by orthology.
Class: Metabolism > Xenobiotics biodegradation and metabolism

Reactions
2,5-Dichloro-carboxymethylenebut-2-en-4-olide => 2,5-Dichloro-4-oxohex-2-enedioate. 2,5-Dichloro-carboxymethylenebut-2-en-4-olide + H2O <=> 2,5-Dichloro-4-oxohex-2-enedioate (R06835, EC 3.1.1.45). Catalysed by carboxymethylenebutenolidase: KQS_03965.
cis-2-Chloro-4-carboxymethylenebut-2-en-1,4-olide => 2-Chloromaleylacetate. cis-2-Chloro-4-carboxymethylenebut-2-en-1,4-olide + H2O <=> 2-Chloromaleylacetate (R05511, EC 3.1.1.45). Catalysed by carboxymethylenebutenolidase: KQS_03965.
trans-4-Carboxymethylenebut-2-en-4-olide => 2-Maleylacetate. trans-4-Carboxymethylenebut-2-en-4-olide + H2O <=> 2-Maleylacetate (R06838, EC 3.1.1.45). Catalysed by carboxymethylenebutenolidase: KQS_03965.
cis-4-Carboxymethylenebut-2-en-4-olide => 2-Maleylacetate. cis-4-Carboxymethylenebut-2-en-4-olide + H2O <=> 2-Maleylacetate (R03893, EC 3.1.1.45). Catalysed by carboxymethylenebutenolidase: KQS_03965.
Protoanemonin => cis-Acetylacrylate. Protoanemonin + H2O <=> cis-Acetylacrylate (R05510, EC 3.1.1.45). Catalysed by carboxymethylenebutenolidase: KQS_03965.
2,3,5-Trichlorodienelactone => 2,3,5-Trichloromaleylacetate. 2,3,5-Trichlorodienelactone + H2O <=> 2,3,5-Trichloromaleylacetate (R09136, EC 3.1.1.45). Catalysed by carboxymethylenebutenolidase: KQS_03965.

Other genes on the map
KQS_02750: Probable hydrolase (HAD superfamily) [K07025]
